Selenocompound metabolism - Streptococcus pneumoniae INV200 (serotype 14)
KEGG pathway snv00450
Organism: Streptococcus pneumoniae INV200 (serotype 14) (Prokaryotes > Bacteria > Bacilli > Streptococcus)
Projected from a reference pathway through KEGG orthologs, so not all of it need apply to this organism.
Class: Metabolism > Metabolism of other amino acids

Reactions:
* L-Selenocysteine => L-Alanine + Hydrogen selenide. L-Selenocysteine + Reduced acceptor <=> Hydrogen selenide + L-Alanine + Acceptor (R03599, EC 4.4.1.16). Catalysed by cysteine desulfurase / selenocysteine lyase: csdB (SPNINV200_07660).
* L-Selenocysteine => L-Selenocystathionine. O-Phosphorylhomoserine + L-Selenocysteine <=> L-Selenocystathionine + Orthophosphate (R04944, EC 2.5.1.48). Catalysed by cystathionine gamma-synthase: SPNINV200_13630.
* L-Selenocystathionine => Selenohomocysteine. L-Selenocystathionine + H2O <=> Selenohomocysteine + Ammonia + Pyruvate (R04941, EC 4.4.1.13). Catalysed by cysteine-S-conjugate beta-lyase: SPNINV200_13620.
* Selenohomocysteine => L-Selenomethionine. Selenohomocysteine + 5-Methyltetrahydropteroyltri-L-glutamate <=> L-Selenomethionine + Tetrahydropteroyltri-L-glutamate (R09365, EC 2.1.1.14). Catalysed by 5-methyltetrahydropteroyltriglutamate--homocysteine methyltransferase: metE (SPNINV200_05180).
* L-Selenomethionine => Selenomethionyl-tRNA(Met). ATP + L-Selenomethionine + tRNA(Met) <=> AMP + Diphosphate + Selenomethionyl-tRNA(Met) (R04773, EC 6.1.1.10). Catalysed by methionyl-tRNA synthetase: metG (SPNINV200_06970), SPNINV200_11510.
* L-Selenocysteine => L-Selenocystathionine. O-Succinyl-L-homoserine + L-Selenocysteine <=> L-Selenocystathionine + Succinate (R04946, EC 2.5.1.48). Catalysed by cystathionine gamma-synthase: SPNINV200_13630.
* Selenite => Hydrogen selenide. Hydrogen selenide + 3 NADP+ + 3 H2O <=> Selenite + 3 NADPH + 5 H+ (R03596, EC 1.8.1.9). Catalysed by thioredoxin reductase (NADPH): SPNINV200_12990.
* Methylselenic acid => Methaneselenol. 2 NADPH + 2 H+ + Methylselenic acid <=> 2 NADP+ + 2 H2O + Methaneselenol (R09372, EC 1.8.1.9). Catalysed by thioredoxin reductase (NADPH): SPNINV200_12990.

Compounds on the reference map, across all species:
Protein; L-Alanine; Hydrogen selenide; Dimethyl selenide; Selenophosphoric acid; L-Selenomethionine; Selenomethionyl-tRNA(Met); Selenite; Adenylyl selenate; L-Selenocysteine; Se-Methyl-L-selenocysteine; Se-Methylselenomethionine; gamma-Glutamyl-Se-methylselenocysteine; Selenate; Selenohomocysteine; L-Selenocystathionine; Methaneselenol; L-Seryl-tRNA(Sec); L-Selenocysteinyl-tRNA(Sec); O-Phosphoseryl-tRNA(Sec); Selenodiglutathione; Glutathioselenol; Trimethylselenonium; 1-Methylseleno-N-acetyl-D-galactosamine; Methylselenic acid; Methylselenopyruvate; Methylselenocysteine Se-oxide
